# Tmem120a
Organism: Mus musculus (translated from human by orthology)
Evidence: text mining, prediction, high-throughput screens or automatic expansion of pathway diagrams; not curated as such by hand
Identifier: Q8C1E7
Protein name: Transmembrane protein 120A

Text-mined or predicted regulation:
Znf263 (Zinc finger protein 263) regulates transcription of Tmem120a [PAZAR, DoRothEA confidence D; PMID 19887448]
Transcription factors without a cited paper, each regulates transcription of Tmem120a: Cebpa, Ctcf, E2f4, Egr1, Esr1, Ets1, Fos, Hnf4a, Stat1, Tfap2c [PAZAR, DoRothEA confidence D]; Tal1 [ENCODE-proximal]; Tead2, Thap1 [ReMap, DoRothEA confidence D]